Amino sugar and nucleotide sugar metabolism in Firmicutes bacterium CAG:272 (metagenomic species pangenome msp_0447)
Subsystem of Gut microbiome atlas model msp_0447, a genome-scale metabolic model of Firmicutes bacterium CAG:272 (metagenomic species pangenome msp_0447). It holds 17 reactions.
The model file names no subsystems; reactions are grouped by the subsystem or pathway that their identifiers have in BiGG, VMH, KEGG or MetaCyc, so a group may be only a fragment of its pathway.

reaction | equation | compartment | EC | gene rule | PMID
rxn00016: Hexosaminidase | H2O + Chitobiose => 2 N-Acetyl-D-glucosamine | cytosol | 3.2.1.52 | - | -
rxn00827: CTP:N-acylneuraminate cytidylyltransferase | CTP + Neu5Ac => PPi + CMP-N-acetylneuraminate | cytosol | 2.7.7.43 | - | -
rxn01322: N-Acetylneuraminate pyruvate-lyase | Neu5Ac <=> Pyruvate + N-Acetyl-D-mannosamine | cytosol | 4.1.3.3 | - | -
rxn01484: N-Acetyl-D-glucosamine-6-phosphate amidohydrolase | H2O + N-Acetyl-D-glucosamine 6-phosphate => Acetate + D-Glucosamine phosphate | cytosol | 3.5.1.25 | - | -
rxn00552: D-Glucosamine-6-phosphate ketol-isomerase(deaminating) | H2O + D-Glucosamine phosphate <=> NH3 + D-fructose-6-phosphate | cytosol | 3.5.99.6 | - | -
rxn01485: D-Glucosamine 1-phosphate 1,6-phosphomutase | D-Glucosamine1-phosphate <=> D-Glucosamine phosphate | cytosol | 5.4.2.10, 5.4.2.2 | - | -
rxn01506: N-Acetyl-D-glucosamine 6-phosphate 2-epimerase | N-Acetyl-D-glucosamine 6-phosphate <=> N-Acetylmannosamine 6-phosphate | cytosol | 5.1.3.9 | - | -
rxn01750: CDPglucose 4,6-hydro-lyase | CDP-glucose => H2O + CDP-4-dehydro-6-deoxy-D-glucose | cytosol | 4.2.1.45 | - | -
rxn02943: CTP:N-acylneuraminate cytidylyltransferase | CTP + NeuNGc => PPi + CMP-NeuNGc | cytosol | 2.7.7.43 | - | -
rxn03638: Acetyl-CoA:D-glucosamine-1-phosphate N-acetyltransferase | Acetyl-CoA + D-Glucosamine1-phosphate => CoA + H+ + N-Acetyl-D-glucosamine1-phosphate | cytosol | 2.3.1.157, 2.3.1.4 | - | -
rxn00293: UTP:N-acetyl-alpha-D-glucosamine-1-phosphate uridylyltransferase | UTP + N-Acetyl-D-glucosamine1-phosphate <=> PPi + UDP-N-acetylglucosamine | cytosol | 2.7.7.23 | - | -
rxn00297: UDP-N-acetyl-D-glucosamine 2-epimerase | UDP-N-acetylglucosamine <=> UDP-N-acetyl-D-mannosamine | cytosol | 5.1.3.14 | - | -
rxn01953 | H2O + UDP-N-acetyl-D-mannosamine => UDP + N-Acetyl-D-mannosamine | cytosol | 3.1.4.-, 5.1.3.14 | - | -
rxn00461: Phosphoenolpyruvate:UDP-N-acetyl-D-glucosamine | UDP-N-acetylglucosamine + Phosphoenolpyruvate <=> Phosphate + H+ + UDP-N-acetylglucosamine enolpyruvate | cytosol | 2.5.1.7 | - | -
rxn02284: UDP-N-acetylmuramate:NADP+ oxidoreductase | NADH + H+ + UDP-N-acetylglucosamine enolpyruvate => NAD + UDP-MurNAc | cytosol | 1.1.1.158 | - | -
rxn02285: UDP-N-acetylmuramate:NADP+ oxidoreductase | NADPH + H+ + UDP-N-acetylglucosamine enolpyruvate => NADP + UDP-MurNAc | cytosol | 1.1.1.158 | - | -
rxn07474 | 2-Oxoglutarate + UDP-L-Ara4N => L-Glutamate + UDP-L-Ara4O | cytosol | 2.6.1.- | - | -